phosphate acquisition

Organism: Zea mays M37W
Source: MaizeGDB_E2P2_M37W E2P2 pathway table (computationally predicted pathway/genome database)

Identifier: PWY-6348
Pathway class: Phosphorus Compound Metabolism
Evidence in the reference record: computational

Summary (from the reference record of this pathway):
General Background Plant growth and development requires macro and micronutrients, some of which are available only from external sources like the soil in which they grow. Phosphorous is one such essential macronutrient, it is usually absorbed and utilized by the plants in the form of phosphate (also known as inorganic phosphate, or Pi) [PMID 18713395]. Many soils are deficient in phosphate, leading to phosphate starvation for plants growing in them. Plants develop several strategies to overcome phosphate limitation, including morphological, biochemical and physiological responses to enhance the acquisition of this vital macronutrient. These combined responses enhance the chances of plants to survive the prospects of phosphate starvation. Due to continous leaching, ancient soils are known to become limited in the availability of phosphate. Once absorbed, the phosphate is utilized inside the cells at optimum cellular concentration for the various developmental and biochemical processes. Phosphate acquisition is a complicated process and has various modified routes. The phosphate homeostasis is maintained by acquisition, limited consumption and effective recycling, when the supply and demand is not equitable. The molecular basis for these strategies is being studied in a number of species [PMID 19168668]. The Gulf Ryegrass is an ideal model plant as it hyperaccumulates phosphate utilizing multiple acquisition and mobilization systems under varying phosphate regimes [PMID 1882180]. In some plants the chief enzymes that partcipate in the transport and recycling of phosphate are developmentally regulated [PMID 12021284]. About This Pathway The Purple Acid Phosphatases (PAP's) are said to play a role in phosphate salvaging when cells are depleted or starved of phosphate and under oxidative stress. Thus PAP's are crucial for the cellular metabolism and energy transduction processes. PAP's have also been isolated from mammalian and fungal sources, although the physiological function of these enzymes has yet to be established [PMID 10510276]. Genes encoding such enzymes are also present in some bacteria, including cyanobacteria, but their role is not clear. It has been suggested that they prevent damage caused by generated by invaded host cells (mycobacteria) or by the light-harvesting complex (cyanobacteria) [PMID 11024303]. However, the enzyme of Burkholderia cenocepacia J2315 is induced by lack of phosphate and excreted from the cell, suggesting it may be involved in phosphate acquisition [PMID 19376213]. The PAP enzymes may exist in two forms: the inactive purple form, where the redox-active iron is in the ferric state, and the active pink form, where the iron is reduced to the ferrous state.The PAP's are expressed in a tissue specific manner and often exist as isozymes [PMID 16244908, 15375722]. The isozymes exhibit variation in molecular structure, substrate specficity and localization. Some PAP's, such as alkaline peroxidase / purple acid phosphatase from Solanum lycopersicum, are multifunctional enzymes that have both a purple acid phosphatase and an alkaline peroxidase function. These enzymes are hypothesized to function in the production of reactive oxygen species (ROS) [PMID 12473124]. The phosphatase and oxygen radical-generating activities of PAP's are functionally independent, similar to those of mammalian PAP [PMID 11890682].

Reaction steps:
1. a phosphate monoester + H2O => an alcohol + phosphate (EC 3.1.3.2; ACID-PHOSPHATASE-RXN)
   enzyme: acid phosphatase, encoded by Zm00032ab010480, Zm00032ab010490, Zm00032ab016360, Zm00032ab040850, Zm00032ab051140, Zm00032ab088540, Zm00032ab155530, Zm00032ab159050, Zm00032ab208490, Zm00032ab208540, Zm00032ab209180, Zm00032ab215740, Zm00032ab281590, Zm00032ab289250, Zm00032ab295270, Zm00032ab295280, Zm00032ab310400, Zm00032ab345800, Zm00032ab354540, Zm00032ab362410, Zm00032ab366050, Zm00032ab373810, Zm00032ab377850, Zm00032ab393570, Zm00032ab399100, Zm00032ab403510, Zm00032ab405120, Zm00032ab424540, Zm00032ab424870, Zm00032ab424910, Zm00032ab429280, Zm00032ab441410, Zm00032ab457570, Zm00032ab460460

Genes (34): Zm00032ab010480, Zm00032ab010490, Zm00032ab016360, Zm00032ab040850, Zm00032ab051140, Zm00032ab088540, Zm00032ab155530, Zm00032ab159050, Zm00032ab208490, Zm00032ab208540, Zm00032ab209180, Zm00032ab215740, Zm00032ab281590, Zm00032ab289250, Zm00032ab295270, Zm00032ab295280, Zm00032ab310400, Zm00032ab345800, Zm00032ab354540, Zm00032ab362410, Zm00032ab366050, Zm00032ab373810, Zm00032ab377850, Zm00032ab393570, Zm00032ab399100, Zm00032ab403510, Zm00032ab405120, Zm00032ab424540, Zm00032ab424870, Zm00032ab424910, Zm00032ab429280, Zm00032ab441410, Zm00032ab457570, Zm00032ab460460
